Pathway: Biosynthesis of unsaturated fatty acids - Hymenobacter monticola
KEGG pathway hmt01040
Organism: Hymenobacter monticola (Prokaryotes > Bacteria > Bacteroidota > Hymenobacter)
The steps and any description are KEGG's general ones. This genome's genes are matched to them by orthology.
Class: Metabolism > Lipid metabolism

[Reactions]
  Palmitoyl-CoA => Hexadecanoic acid. Palmitoyl-CoA + H2O <=> CoA + Hexadecanoic acid (R01274, EC 3.1.2.2, 3.1.2.-). Catalysed by acyl-CoA thioesterase I: MTP16_06335, MTP16_20880.
  Octadecanoyl-[acyl-carrier protein] => Oleoyl-[acyl-carrier protein]. Octadecanoyl-[acyl-carrier protein] + 2 Reduced ferredoxin + Oxygen + 2 H+ <=> Oleoyl-[acyl-carrier protein] + 2 Oxidized ferredoxin + 2 H2O (R03370, EC 1.14.19.2). Catalysed by acyl-[acyl-carrier protein] desaturase: MTP16_18540.
  Stearoyl-CoA => Oleoyl-CoA. Stearoyl-CoA + 2 Ferrocytochrome b5 + Oxygen + 2 H+ <=> Oleoyl-CoA + 2 Ferricytochrome b5 + 2 H2O (R02222, EC 1.14.19.1). Catalysed by stearoyl-CoA desaturase (Delta-9 desaturase): MTP16_00370.
  Palmitoyl-CoA => Palmitoleoyl-CoA. Palmitoyl-CoA + 2 Ferrocytochrome b5 + Oxygen + 2 H+ <=> Palmitoleoyl-CoA + 2 Ferricytochrome b5 + 2 H2O (R12173, EC 1.14.19.1). Catalysed by stearoyl-CoA desaturase (Delta-9 desaturase): MTP16_00370.
